MapMan bin: Amino acid metabolism > degradation > proline
Species: Ceratophyllum demersum
Database: MapMan bin assignment (PLAZA 5.0)
Identifier: 4.2.3
Parent bin: Amino acid metabolism > degradation
Child terms with annotated genes: Amino acid metabolism > degradation > proline > proline dehydrogenase (2); Amino acid metabolism > degradation > proline > delta-1-pyrroline-5-carboxylate dehydrogenase (1)

Amino acid metabolism > degradation > proline > proline dehydrogenase (2):
CDE01G0074, CDE02G4570

Amino acid metabolism > degradation > proline > delta-1-pyrroline-5-carboxylate dehydrogenase (1):
CDE05G2125
